Phytohormone action > signalling peptides > NCRP (non-cysteine-rich-peptide) category > phytosulfokine activity
Malus domestica, MapMan bin assignment (PLAZA 5.0)

Identifier: 11.10.1.2
Parent bin: Phytohormone action > signalling peptides > NCRP (non-cysteine-rich-peptide) category
Child terms with annotated genes: Phytohormone action > signalling peptides > NCRP (non-cysteine-rich-peptide) category > phytosulfokine activity > pythosulfokine precursor polypeptide (PSK) (11); Phytohormone action > signalling peptides > NCRP (non-cysteine-rich-peptide) category > phytosulfokine activity > pythosulfokine peptide receptor (PSKR) (6)

Phytohormone action > signalling peptides > NCRP (non-cysteine-rich-peptide) category > phytosulfokine activity > pythosulfokine precursor polypeptide (PSK) (11):
MD02G1189200 MD03G1134700 MD05G1105500 MD08G1079100 MD10G1110000 MD11G1157500 MD12G1018200 MD13G1053700 MD14G1016200 MD15G1066300 MD15G1300000

Phytohormone action > signalling peptides > NCRP (non-cysteine-rich-peptide) category > phytosulfokine activity > pythosulfokine peptide receptor (PSKR) (6):
MD11G1251700, MD13G1009400, MD13G1088300, MD16G1007400, MD16G1007500, MD16G1007600
